# Protein biosynthesis > ribosome biogenesis > large ribosomal subunit (LSU) > LSU processome > pre-60S ribosomal subunit nuclear assembly > regulatory GTPase (NOG1)

Organism: Marchantia polymorpha
Source: MapMan bin assignment (PLAZA 5.0)

Genes assigned to this bin (1):
- Mapoly0056s0118

Identifier: 17.1.2.2.1.14
Parent bin: Protein biosynthesis > ribosome biogenesis > large ribosomal subunit (LSU) > LSU processome > pre-60S ribosomal subunit nuclear assembly
